NAD(+) biosynthesis in Aquipseudomonas campi

Class: Cofactor biosynthesis. Proteins placed by automatic annotation (unreviewed entries).

Sub-pathway: deamido-NAD(+) from nicotinate D-ribonucleotide
Step 1 of 1: nicotinate-nucleotide adenylyltransferase (EC 2.7.7.18). Genes: nadD (HNE05_14950, A0A6M8FKU3)
  nicotinate beta-D-ribonucleotide + ATP + H(+) = deamido-NAD(+) + diphosphate [RHEA:22860]

Sub-pathway: NAD(+) from deamido-NAD(+) (ammonia route)
Step 1 of 1: NAD(+) synthase (EC 6.3.1.5). Genes: nadE (HNE05_09740, A0A6M8FS58)
  deamido-NAD(+) + NH4(+) + ATP = AMP + diphosphate + NAD(+) + H(+) [RHEA:21188]

Sub-pathway: iminoaspartate from L-aspartate (oxidase route)
Step 1 of 1: L-aspartate oxidase (EC 1.4.3.16). Genes: nadB (HNE05_11530, A0A6M8G4R8)
  L-aspartate + O2 = iminosuccinate + H2O2 [RHEA:25876]

Sub-pathway: quinolinate from iminoaspartate
Step 1 of 1: quinolinate synthase (EC 2.5.1.72). Genes: nadA (HNE05_11815, A0A6M8FGX4)
  iminosuccinate + dihydroxyacetone phosphate = quinolinate + phosphate + 2 H2O + H(+) [RHEA:25888]

Not placed at a step:
Other members. Genes: HNE05_02010 (A0A6M8F7M5)
